Pathway: Protein export - Methylobacterium radiodurans
KEGG pathway meti03060
Organism: Methylobacterium radiodurans (Prokaryotes > Bacteria > Alphaproteobacteria > Methylobacterium)
Projected from a reference pathway through KEGG orthologs, so not all of it need apply to this organism.
Class: Genetic Information Processing > Folding, sorting and degradation

Genes:
- DK427_18720: preprotein translocase subunit SecY [K03076]
- DK427_22340: preprotein translocase subunit SecE [K03073]
- DK427_03995: preprotein translocase subunit SecG [K03075]
- secF (DK427_22675): protein translocase subunit SecF [K03074]
- secD (DK427_22680): protein translocase subunit SecD [K12257]
- yajC (DK427_22685): preprotein translocase subunit YajC [K03210]
- DK427_02215: membrane protein insertase YidC [K03217]
- DK427_14620: preprotein translocase subunit SecA [K03070; EC 7.4.2.8]
- DK427_03820: protein-export chaperone SecB [K03071]
- ffs (DK427_15200): signal recognition particle sRNA small type [K01983]
- DK427_15740: signal recognition particle-docking protein FtsY [K03110]
- DK427_17420: twin-arginine translocase TatA/TatE family subunit [K03116]
- tatB (DK427_17425): twin-arginine translocase subunit TatB [K03117]
- tatC (DK427_17430): twin-arginine translocase subunit TatC [K03118]
- lepB (DK427_07575): signal peptidase I [K03100; EC 3.4.21.89]
- DK427_11660: signal peptidase II [K03101; EC 3.4.23.36]
- lspA (DK427_13590): signal peptidase II [K03101; EC 3.4.23.36]
